Potri.010G137600 targets
Populus trichocarpa, PlantRegMap

Method: promoter scan with the factor's binding motif, no further support

Genes with the motif in their promoter (942):
Potri.001G002700, Potri.001G004000, Potri.001G004500, Potri.001G012100, Potri.001G013200, Potri.001G016100, Potri.001G031800, Potri.001G032800, Potri.001G038000, Potri.001G040100, Potri.001G042600, Potri.001G043000, Potri.001G047900, Potri.001G051500, Potri.001G051600, Potri.001G054500, Potri.001G054900, Potri.001G075800, Potri.001G076300, Potri.001G076800, Potri.001G085500, Potri.001G092700, Potri.001G092900, Potri.001G101500, Potri.001G105100,
Potri.001G106100, Potri.001G110700, Potri.001G113100, Potri.001G116400, Potri.001G118000, Potri.001G118500, Potri.001G121100, Potri.001G124600, Potri.001G124700, Potri.001G125700, Potri.001G127300, Potri.001G127700, Potri.001G129700, Potri.001G132500, Potri.001G132800, Potri.001G134100, Potri.001G141600, Potri.001G142200, Potri.001G143800, Potri.001G144700, Potri.001G150200, Potri.001G152800, Potri.001G154100, Potri.001G157300, Potri.001G169800,
Potri.001G169900, Potri.001G171600, Potri.001G173000, Potri.001G173200, Potri.001G173800, Potri.001G178900, Potri.001G181800, Potri.001G182300, Potri.001G187600, Potri.001G189700, Potri.001G190800, Potri.001G194800, Potri.001G195800, Potri.001G210100, Potri.001G210300, Potri.001G215200, Potri.001G221500, Potri.001G227200, Potri.001G234500, Potri.001G235900, Potri.001G237500, Potri.001G242500, Potri.001G242900, Potri.001G243300, Potri.001G247800,
Potri.001G249200, Potri.001G267300, Potri.001G268900, Potri.001G277600, Potri.001G280200, Potri.001G285800, Potri.001G289000, Potri.001G290800, Potri.001G296400, Potri.001G296700, Potri.001G302200, Potri.001G305500, Potri.001G307700, Potri.001G308000, Potri.001G311300, Potri.001G312200, Potri.001G313600, Potri.001G317400, Potri.001G324800, Potri.001G328400, Potri.001G333800, Potri.001G335000, Potri.001G347200, Potri.001G349000, Potri.001G349100,
Potri.001G349500, Potri.001G351100, Potri.001G358800, Potri.001G361900, Potri.001G384200, Potri.001G395100, Potri.001G402600, Potri.001G415100, Potri.001G436700, Potri.001G440100, Potri.001G449600, Potri.001G453400, Potri.001G456000, Potri.001G465400, Potri.001G469200, Potri.002G003700, Potri.002G005000, Potri.002G008900, Potri.002G014300, Potri.002G015600, Potri.002G016300, Potri.002G016400, Potri.002G021500, Potri.002G022800, Potri.002G030000,
Potri.002G044900, Potri.002G047200, Potri.002G050600, Potri.002G051600, Potri.002G052200, Potri.002G052300, Potri.002G055300, Potri.002G056600, Potri.002G059800, Potri.002G061100, Potri.002G062700, Potri.002G063500, Potri.002G065200, Potri.002G067500, Potri.002G072100, Potri.002G073600, Potri.002G081900, Potri.002G090900, Potri.002G093500, Potri.002G093900, Potri.002G095000, Potri.002G099700, Potri.002G100900, Potri.002G101700, Potri.002G104200,
Potri.002G105400, Potri.002G112100, Potri.002G118300, Potri.002G118400, Potri.002G119700, Potri.002G120600, Potri.002G122400, Potri.002G122800, Potri.002G125700, Potri.002G129900, Potri.002G134600, Potri.002G134700, Potri.002G139700, Potri.002G144600, Potri.002G145800, Potri.002G149700, Potri.002G150100, Potri.002G150200, Potri.002G150300, Potri.002G150500, Potri.002G156200, Potri.002G158000, Potri.002G161900, Potri.002G162700, Potri.002G164000,
Potri.002G165900, Potri.002G170500, Potri.002G176400, Potri.002G179800, Potri.002G182600, Potri.002G186000, Potri.002G192900, Potri.002G193100, Potri.002G194900, Potri.002G195100, Potri.002G198000, Potri.002G201500, Potri.002G202900, Potri.002G203400, Potri.002G206100, Potri.002G210100, Potri.002G214100, Potri.002G216100, Potri.002G218100, Potri.002G218500, Potri.002G224600, Potri.002G228200, Potri.002G232800, Potri.002G235000, Potri.002G245500,
Potri.002G256000, Potri.002G257400, Potri.002G261600, Potri.002G263000, Potri.003G006200, Potri.003G012300, Potri.003G013500, Potri.003G015400, Potri.003G025500, Potri.003G031000, Potri.003G031900, Potri.003G035200, Potri.003G035700, Potri.003G055000, Potri.003G059300, Potri.003G062000, Potri.003G062400, Potri.003G067800, Potri.003G072100, Potri.003G077800, Potri.003G082300, Potri.003G082400, Potri.003G083000, Potri.003G086100, Potri.003G086400,
Potri.003G086900, Potri.003G089500, Potri.003G091000, Potri.003G092200, Potri.003G094500, Potri.003G099800, Potri.003G105200, Potri.003G108800, Potri.003G116200, Potri.003G117700, Potri.003G120400, Potri.003G121700, Potri.003G127800, Potri.003G128600, Potri.003G130300, Potri.003G136400, Potri.003G138400, Potri.003G149500, Potri.003G153900, Potri.003G154500, Potri.003G157100, Potri.003G161400, Potri.003G165900, Potri.003G168400, Potri.003G168900,
Potri.003G169700, Potri.003G169800, Potri.003G170000, Potri.003G170200, Potri.003G170700, Potri.003G173800, Potri.003G174600, Potri.003G175900, Potri.003G185000, Potri.003G188900, Potri.003G193800, Potri.003G203100, Potri.003G206500, Potri.003G208600, Potri.003G208700, Potri.003G209800, Potri.003G213200, Potri.003G215600, Potri.003G218400, Potri.003G222200, Potri.004G001800, Potri.004G013200, Potri.004G022700, Potri.004G030700, Potri.004G033300,
Potri.004G037600, Potri.004G041800, Potri.004G047100, Potri.004G049800, Potri.004G050300, Potri.004G055800, Potri.004G059300, Potri.004G059400, Potri.004G068500, Potri.004G069600, Potri.004G071000, Potri.004G077700, Potri.004G095300, Potri.004G095600, Potri.004G098800, Potri.004G099900, Potri.004G112300, Potri.004G113200, Potri.004G113300, Potri.004G135400, Potri.004G138100, Potri.004G138600, Potri.004G140600, Potri.004G149200, Potri.004G159000,
Potri.004G159600, Potri.004G160700, Potri.004G162700, Potri.004G163200, Potri.004G167600, Potri.004G170400, Potri.004G173600, Potri.004G174700, Potri.004G179600, Potri.004G184700, Potri.004G186500, Potri.004G186600, Potri.004G187700, Potri.004G193400, Potri.004G194500, Potri.004G196600, Potri.004G196800, Potri.004G198300, Potri.004G207300, Potri.004G208200, Potri.004G211600, Potri.004G212600, Potri.004G214300, Potri.004G216300, Potri.004G219700,
Potri.004G222400, Potri.004G236600, Potri.005G001400, Potri.005G002100, Potri.005G003600, Potri.005G006700, Potri.005G035500, Potri.005G040000, Potri.005G044000, Potri.005G049400, Potri.005G049500, Potri.005G054600, Potri.005G065800, Potri.005G069500, Potri.005G071800, Potri.005G080700, Potri.005G084500, Potri.005G109100, Potri.005G123900, Potri.005G129900, Potri.005G137500, Potri.005G141000, Potri.005G141100, Potri.005G169300, Potri.005G171200,
Potri.005G174600, Potri.005G174700, Potri.005G179900, Potri.005G180500, Potri.005G187100, Potri.005G192600, Potri.005G195600, Potri.005G195700, Potri.005G197000, Potri.005G202000, Potri.005G207600, Potri.005G210200, Potri.005G211700, Potri.005G213700, Potri.005G215800, Potri.005G218500, Potri.005G219600, Potri.005G221300, Potri.005G223700, Potri.005G232900, Potri.005G236600, Potri.005G237600, Potri.005G238800, Potri.005G239900, Potri.005G243100,
Potri.005G244700, Potri.005G250700, Potri.005G255000, Potri.005G255100, Potri.005G256500, Potri.005G258200, Potri.005G258600, Potri.006G008400, Potri.006G014300, Potri.006G017000, Potri.006G021500, Potri.006G023300, Potri.006G043600, Potri.006G044800, Potri.006G047100, Potri.006G053300, Potri.006G057800, Potri.006G065300, Potri.006G068500, Potri.006G083000, Potri.006G086100, Potri.006G090800, Potri.006G095700, Potri.006G099200, Potri.006G115800,
Potri.006G117300, Potri.006G125500, Potri.006G133800, Potri.006G134900, Potri.006G136400, Potri.006G148200, Potri.006G150500, Potri.006G153000, Potri.006G153800, Potri.006G156900, Potri.006G158600, Potri.006G165700, Potri.006G170400, Potri.006G174500, Potri.006G175500, Potri.006G183800, Potri.006G192800, Potri.006G193300, Potri.006G193500, Potri.006G208300, Potri.006G209200, Potri.006G210700, Potri.006G218600, Potri.006G220900, Potri.006G226400,
Potri.006G228600, Potri.006G236100, Potri.006G238000, Potri.006G246000, Potri.006G246200, Potri.006G254800, Potri.006G257300, Potri.006G258100, Potri.006G264000, Potri.006G266400, Potri.006G267700, Potri.007G005700, Potri.007G007400, Potri.007G011500, Potri.007G028500, Potri.007G032200, Potri.007G036700, Potri.007G044300, Potri.007G046700, Potri.007G052700, Potri.007G055300, Potri.007G058500, Potri.007G060400, Potri.007G061700, Potri.007G062100,
Potri.007G064400, Potri.007G064900, Potri.007G074000, Potri.007G086300, Potri.007G086800, Potri.007G104800, Potri.007G114000, Potri.007G115800, Potri.007G116300, Potri.007G122700, Potri.007G127900, Potri.007G128600, Potri.007G129500, Potri.008G001300, Potri.008G004300, Potri.008G014300, Potri.008G021200, Potri.008G021800, Potri.008G021900, Potri.008G026100, Potri.008G028100, Potri.008G030400, Potri.008G033900, Potri.008G034800, Potri.008G039300,
Potri.008G048200, Potri.008G048500, Potri.008G052500, Potri.008G059800, Potri.008G060300, Potri.008G068500, Potri.008G068900, Potri.008G069000, Potri.008G071500, Potri.008G072700, Potri.008G078400, Potri.008G086300, Potri.008G086700, Potri.008G090300, Potri.008G093100, Potri.008G100500, Potri.008G108600, Potri.008G112100, Potri.008G112400, Potri.008G117300, Potri.008G119700, Potri.008G127600, Potri.008G131300, Potri.008G134800, Potri.008G135900,
Potri.008G140400, Potri.008G146700, Potri.008G149400, Potri.008G156600, Potri.008G161700, Potri.008G164400, Potri.008G166000, Potri.008G172200, Potri.008G179500, Potri.008G179700, Potri.008G184600, Potri.008G192200, Potri.008G192500, Potri.008G194300, Potri.008G195900, Potri.008G207800, Potri.008G209200, Potri.008G211700, Potri.008G212100, Potri.008G214500, Potri.008G217100, Potri.009G003900, Potri.009G015000, Potri.009G017000, Potri.009G017100,
Potri.009G030300, Potri.009G030400, Potri.009G033200, Potri.009G037300, Potri.009G043700, Potri.009G047100, Potri.009G056700, Potri.009G065400, Potri.009G069100, Potri.009G070600, Potri.009G075400, Potri.009G076100, Potri.009G080000, Potri.009G081200, Potri.009G085100, Potri.009G086400, Potri.009G093000, Potri.009G098100, Potri.009G101500, Potri.009G101800, Potri.009G111800, Potri.009G111900, Potri.009G115400, Potri.009G119800, Potri.009G121700,
Potri.009G123200, Potri.009G137800, Potri.009G149200, Potri.009G161300, Potri.009G163300, Potri.009G167700, Potri.009G169800, Potri.010G002100, Potri.010G003200, Potri.010G005900, Potri.010G006000, Potri.010G008900, Potri.010G009000, Potri.010G014400, Potri.010G028600, Potri.010G030200, Potri.010G036000, Potri.010G039700, Potri.010G043100, Potri.010G050400, Potri.010G054600, Potri.010G055100, Potri.010G055400, Potri.010G056200, Potri.010G057100,
Potri.010G059700, Potri.010G060200, Potri.010G062900, Potri.010G083800, Potri.010G086100, Potri.010G092200, Potri.010G097400, Potri.010G097500, Potri.010G103800, Potri.010G110800, Potri.010G125700, Potri.010G129500, Potri.010G141000, Potri.010G146500, Potri.010G150600, Potri.010G153900, Potri.010G158700, Potri.010G159300, Potri.010G168300, Potri.010G170600, Potri.010G191600, Potri.010G192000, Potri.010G198300, Potri.010G203300, Potri.010G205900,
Potri.010G208000, Potri.010G208200, Potri.010G210000, Potri.010G214100, Potri.010G216700, Potri.010G223000, Potri.010G230900, Potri.010G232300, Potri.010G233400, Potri.010G237400, Potri.010G237500, Potri.010G238400, Potri.010G243000, Potri.010G243700, Potri.011G013100, Potri.011G015400, Potri.011G015800, Potri.011G015900, Potri.011G018700, Potri.011G021500, Potri.011G021600, Potri.011G022300, Potri.011G024100, Potri.011G034200, Potri.011G039200,
Potri.011G041700, Potri.011G042500, Potri.011G046300, Potri.011G052200, Potri.011G057800, Potri.011G069900, Potri.011G072200, Potri.011G073800, Potri.011G079500, Potri.011G083600, Potri.011G084300, Potri.011G086000, Potri.011G086100, Potri.011G095200, Potri.011G108100, Potri.011G108700, Potri.011G113000, Potri.011G120800, Potri.011G121900, Potri.011G122000, Potri.011G130700, Potri.011G131000, Potri.011G132800, Potri.011G135700, Potri.011G139900,
Potri.011G143600, Potri.011G146100, Potri.011G163500, Potri.012G007000, Potri.012G017600, Potri.012G023700, Potri.012G034900, Potri.012G037200, Potri.012G049800, Potri.012G055900, Potri.012G059400, Potri.012G064000, Potri.012G064300, Potri.012G078900, Potri.012G086600, Potri.012G086700, Potri.012G090500, Potri.012G090800, Potri.012G100200, Potri.012G105800, Potri.012G106500, Potri.012G108900, Potri.012G131800, Potri.012G139800, Potri.012G141300,
Potri.012G143500, Potri.012G145300, Potri.013G010000, Potri.013G023800, Potri.013G035100, Potri.013G035700, Potri.013G045800, Potri.013G047300, Potri.013G052300, Potri.013G053800, Potri.013G053900, Potri.013G055200, Potri.013G055300, Potri.013G067500, Potri.013G073300, Potri.013G077800, Potri.013G078200, Potri.013G091000, Potri.013G094400, Potri.013G095100, Potri.013G099500, Potri.013G107500, Potri.013G113800, Potri.013G114400, Potri.013G120700,
Potri.013G122700, Potri.013G155600, Potri.013G159000, Potri.014G009800, Potri.014G010300, Potri.014G013500, Potri.014G013800, Potri.014G016900, Potri.014G019200, Potri.014G022300, Potri.014G030600, Potri.014G036000, Potri.014G055100, Potri.014G060300, Potri.014G060500, Potri.014G071700, Potri.014G075300, Potri.014G079900, Potri.014G083800, Potri.014G084900, Potri.014G087300, Potri.014G087700, Potri.014G088900, Potri.014G089600, Potri.014G090500,
Potri.014G090800, Potri.014G094100, Potri.014G094400, Potri.014G096900, Potri.014G100300, Potri.014G103300, Potri.014G111900, Potri.014G112700, Potri.014G115400, Potri.014G116400, Potri.014G116800, Potri.014G118000, Potri.014G118600, Potri.014G119600, Potri.014G123800, Potri.014G124900, Potri.014G125300, Potri.014G127700, Potri.014G131400, Potri.014G134900, Potri.014G136100, Potri.014G139600, Potri.014G140000, Potri.014G142700, Potri.014G146300,
Potri.014G147600, Potri.014G147900, Potri.014G148200, Potri.014G150500, Potri.014G153800, Potri.014G155000, Potri.014G169400, Potri.014G170300, Potri.014G172800, Potri.014G175800, Potri.014G184700, Potri.014G190000, Potri.014G196900, Potri.014G198100, Potri.015G002600, Potri.015G004100, Potri.015G004800, Potri.015G005500, Potri.015G012400, Potri.015G012800, Potri.015G025100, Potri.015G030700, Potri.015G031700, Potri.015G036600, Potri.015G039500,
Potri.015G050000, Potri.015G069000, Potri.015G069100, Potri.015G074100, Potri.015G074200, Potri.015G076500, Potri.015G078600, Potri.015G079100, Potri.015G082100, Potri.015G082900, Potri.015G091900, Potri.015G092000, Potri.015G108900, Potri.015G114300, Potri.015G117200, Potri.015G130700, Potri.015G133900, Potri.015G136400, Potri.015G137000, Potri.015G143900, Potri.015G146500, Potri.016G008700, Potri.016G012500, Potri.016G019400, Potri.016G026600,
Potri.016G029600, Potri.016G031400, Potri.016G032600, Potri.016G042000, Potri.016G046200, Potri.016G046400, Potri.016G046800, Potri.016G046900, Potri.016G048600, Potri.016G048700, Potri.016G054000, Potri.016G058000, Potri.016G064100, Potri.016G066300, Potri.016G083600, Potri.016G084500, Potri.016G087800, Potri.016G097000, Potri.016G101700, Potri.016G103300, Potri.016G107200, Potri.016G109200, Potri.016G110300, Potri.016G110500, Potri.016G116900,
Potri.016G121000, Potri.016G123500, Potri.016G123600, Potri.016G125000, Potri.016G137600, Potri.016G139800, Potri.016G141700, Potri.016G144000, Potri.017G000900, Potri.017G012600, Potri.017G022500, Potri.017G025800, Potri.017G028300, Potri.017G030900, Potri.017G031400, Potri.017G034200, Potri.017G038900, Potri.017G039700, Potri.017G041000, Potri.017G050100, Potri.017G051700, Potri.017G058100, Potri.017G062400, Potri.017G063900, Potri.017G071200,
Potri.017G074800, Potri.017G076500, Potri.017G077700, Potri.017G080900, Potri.017G083700, Potri.017G093600, Potri.017G094500, Potri.017G099800, Potri.017G102000, Potri.017G102500, Potri.017G108300, Potri.017G108400, Potri.017G113800, Potri.017G118000, Potri.017G119100, Potri.017G120000, Potri.017G138800, Potri.017G142900, Potri.018G002500, Potri.018G013900, Potri.018G017100, Potri.018G019000, Potri.018G021200, Potri.018G029500, Potri.018G045600,
Potri.018G046800, Potri.018G052500, Potri.018G053900, Potri.018G055300, Potri.018G056500, Potri.018G057700, Potri.018G065000, Potri.018G065900, Potri.018G074200, Potri.018G075200, Potri.018G079100, Potri.018G083500, Potri.018G085600, Potri.018G087700, Potri.018G104900, Potri.018G105100, Potri.018G105200, Potri.018G106500, Potri.018G108500, Potri.018G113600, Potri.018G123700, Potri.018G128900, Potri.018G135900, Potri.019G004000, Potri.019G017900,
Potri.019G019100, Potri.019G023900, Potri.019G042100, Potri.019G045900, Potri.019G049000, Potri.019G051300, Potri.019G068000, Potri.019G068100, Potri.019G068300, Potri.019G074600, Potri.019G074700, Potri.019G077100, Potri.019G089400, Potri.019G101400, Potri.019G118200, Potri.019G119700, Potri.019G120500, Potri.019G121600, Potri.019G127900, Potri.T007900, Potri.T019800, Potri.T019900, Potri.T020000, Potri.T033200, Potri.T036600,
Potri.T039900, Potri.T051300, Potri.T071100, Potri.T100200, Potri.T110800, Potri.T110900, Potri.T111300, Potri.T113400, Potri.T117600, Potri.T128100, Potri.T131100, Potri.T139800, Potri.T141400, Potri.T141600, Potri.T142000, Potri.T148600, Potri.T160900
